Polyamine metabolism > putrescine biosynthesis > cytosolic pathway
Marchantia polymorpha, MapMan bin assignment (PLAZA 5.0)

Identifier: 8.1.2
Parent bin: Polyamine metabolism > putrescine biosynthesis
Child terms with annotated genes: Polyamine metabolism > putrescine biosynthesis > cytosolic pathway > ornithine decarboxylase (1)

Polyamine metabolism > putrescine biosynthesis > cytosolic pathway > ornithine decarboxylase (1):
Mapoly0001s0543
